MapMan bin: Photosynthesis > photophosphorylation > ATP synthase complex > peripheral CF1 subcomplex > subunit delta
Species: Lotus japonicus
Database: MapMan bin assignment (PLAZA 5.0)
Identifier: 1.1.9.2.4
Parent bin: Photosynthesis > photophosphorylation > ATP synthase complex > peripheral CF1 subcomplex

Genes assigned to this bin (1):
- Lj4g0003489
